Pathway: Folate biosynthesis - Pontibacter actiniarum
KEGG pathway pact00790
Organism: Pontibacter actiniarum (Prokaryotes > Bacteria > Bacteroidota > Pontibacter)
Genes are placed on KEGG's reference pathway by orthology. The organism may not use every step.
Only part of this genome's gene assignments is listed here.
Class: Metabolism > Metabolism of cofactors and vitamins

Tetrahydrofolate biosynthesis, GTP => THF (module M00126, complete in this genome)
Step 1: GTP => Formamidopyrimidine nucleoside triphosphate. GTP + H2O <=> Formamidopyrimidine nucleoside triphosphate (R00428, EC 3.5.4.16). Catalysed by GTP cyclohydrolase IA: CA264_20550.
Step 2: Formamidopyrimidine nucleoside triphosphate => 2,5-Diaminopyrimidine nucleoside triphosphate. Formamidopyrimidine nucleoside triphosphate + H2O <=> 2,5-Diaminopyrimidine nucleoside triphosphate + Formate (R05046, EC 3.5.4.16). Catalysed by GTP cyclohydrolase IA: CA264_20550.
Step 3: 2,5-Diaminopyrimidine nucleoside triphosphate <=> 2,5-Diamino-6-(5'-triphosphoryl-3',4'-trihydroxy-2'-oxopentyl)-amino-4-oxopyrimidine (R05048, EC 3.5.4.16). Catalysed by GTP cyclohydrolase IA: CA264_20550.
Step 4: 2,5-Diamino-6-(5'-triphosphoryl-3',4'-trihydroxy-2'-oxopentyl)-amino-4-oxopyrimidine => 7,8-Dihydroneopterin 3'-triphosphate. 7,8-Dihydroneopterin 3'-triphosphate + H2O <=> 2,5-Diamino-6-(5'-triphosphoryl-3',4'-trihydroxy-2'-oxopentyl)-amino-4-oxopyrimidine (R04639, EC 3.5.4.16). Catalysed by GTP cyclohydrolase IA: CA264_20550.
Step 5: 7,8-Dihydroneopterin 3'-triphosphate => Dihydroneopterin phosphate. Reaction R04638.
Step 6: Dihydroneopterin phosphate => 7,8-Dihydroneopterin. Reaction R04621.
Alternative to steps 5-6: 7,8-Dihydroneopterin 3'-triphosphate => 7,8-Dihydroneopterin. 7,8-Dihydroneopterin 3'-triphosphate + 3 H2O <=> 7,8-Dihydroneopterin + 3 Orthophosphate (R04620, EC 3.1.3.1). Catalysed by alkaline phosphatase D: CA264_01765, CA264_09875.
Step 7: 7,8-Dihydroneopterin => 6-(Hydroxymethyl)-7,8-dihydropterin. 7,8-Dihydroneopterin <=> Glycolaldehyde + 6-(Hydroxymethyl)-7,8-dihydropterin (R03504, EC 4.1.2.25). Catalysed by 7,8-dihydroneopterin aldolase/epimerase/oxygenase: CA264_20655.
Step 8: 6-(Hydroxymethyl)-7,8-dihydropterin => 6-Hydroxymethyl-7,8-dihydropterin diphosphate. ATP + 6-(Hydroxymethyl)-7,8-dihydropterin <=> AMP + 6-Hydroxymethyl-7,8-dihydropterin diphosphate (R03503, EC 2.7.6.3). Catalysed by 2-amino-4-hydroxy-6-hydroxymethyldihydropteridine diphosphokinase: CA264_10765.
Step 9: From the product of step 7: 6-(Hydroxymethyl)-7,8-dihydropterin => Dihydropteroate. 6-(Hydroxymethyl)-7,8-dihydropterin + 4-Aminobenzoate <=> Dihydropteroate + H2O (R03066, EC 2.5.1.15). Catalysed by dihydropteroate synthase: CA264_15980.
Step 10: From the product of step 8: 6-Hydroxymethyl-7,8-dihydropterin diphosphate => Dihydropteroate. 6-Hydroxymethyl-7,8-dihydropterin diphosphate + 4-Aminobenzoate <=> Diphosphate + Dihydropteroate (R03067, EC 2.5.1.15). Catalysed by dihydropteroate synthase: CA264_15980.
Step 11: Dihydropteroate => Dihydrofolate. ATP + Dihydropteroate + L-Glutamate <=> ADP + Orthophosphate + Dihydrofolate (R02237, EC 6.3.2.12, 6.3.2.17). Catalysed by dihydrofolate synthase / folylpolyglutamate synthase: CA264_04965.
Step 12: Dihydrofolate <=> Tetrahydrofolate. Tetrahydrofolate + NAD+ <=> Dihydrofolate + NADH + H+ (R00936, EC 1.5.1.3). Catalysed by dihydrofolate reductase: CA264_11005. Alternatively: Tetrahydrofolate + NADP+ <=> Dihydrofolate + NADPH + H+ (R00939, EC 1.5.1.3). Catalysed by dihydrofolate reductase: CA264_11005.

PreQ1 biosynthesis, GTP => 7-Aminomethyl-7-deazaguanine (module M00988, partly present)
Step 1: GTP => Formamidopyrimidine nucleoside triphosphate. Reaction R00428 (CA264_20550), as in step 1 of module M00126.
Step 2: Formamidopyrimidine nucleoside triphosphate => 2,5-Diaminopyrimidine nucleoside triphosphate. Reaction R05046 (CA264_20550), as in step 2 of module M00126.
Step 3: 2,5-Diaminopyrimidine nucleoside triphosphate => 2,5-Diamino-6-(5'-triphosphoryl-3',4'-trihydroxy-2'-oxopentyl)-amino-4-oxopyrimidine. Reaction R05048 (CA264_20550), as in step 3 of module M00126.
Step 4: 2,5-Diamino-6-(5'-triphosphoryl-3',4'-trihydroxy-2'-oxopentyl)-amino-4-oxopyrimidine => 7,8-Dihydroneopterin 3'-triphosphate. Reaction R04639 (CA264_20550), as in step 4 of module M00126.
Step 5: 7,8-Dihydroneopterin 3'-triphosphate => 6-Carboxy-5,6,7,8-tetrahydropterin. 7,8-Dihydroneopterin 3'-triphosphate + H2O <=> 6-Carboxy-5,6,7,8-tetrahydropterin + Acetaldehyde + Triphosphate (R09959, EC 4.1.2.50). Catalysed by 6-pyruvoyltetrahydropterin/6-carboxytetrahydropterin synthase: CA264_01395, CA264_07125, CA264_20555.
Step 6: 6-Carboxy-5,6,7,8-tetrahydropterin => 7-Carboxy-7-carbaguanine. 6-Carboxy-5,6,7,8-tetrahydropterin <=> 7-Carboxy-7-carbaguanine + Ammonia (R10002, EC 4.3.99.3). Catalysed by 7-carboxy-7-deazaguanine synthase: CA264_07135.
Step 7: 7-Carboxy-7-carbaguanine => 7-Cyano-7-carbaguanine. Reaction R09978.
Step 8: 7-Cyano-7-carbaguanine => 7-Aminomethyl-7-carbaguanine. Reaction R07605.

Molybdenum cofactor biosynthesis, GTP => molybdenum cofactor (module M00880, partly present)
Step 1: GTP => (8S)-3',8-Cyclo-7,8-dihydroguanosine 5'-triphosphate. GTP + S-Adenosyl-L-methionine + Reduced acceptor <=> (8S)-3',8-Cyclo-7,8-dihydroguanosine 5'-triphosphate + 5'-Deoxyadenosine + L-Methionine + Acceptor (R09394, EC 4.1.99.22). Catalysed by GTP 3',8-cyclase: CA264_10545.
Step 2: (8S)-3',8-Cyclo-7,8-dihydroguanosine 5'-triphosphate => Precursor Z. (8S)-3',8-Cyclo-7,8-dihydroguanosine 5'-triphosphate + H2O <=> Precursor Z + Diphosphate (R11372, EC 4.6.1.17). Catalysed by cyclic pyranopterin monophosphate synthase: CA264_10535.
Step 3: Precursor Z => Molybdopterin. Precursor Z + 2 Thiocarboxy-[sulfur-carrier protein] <=> Molybdopterin + 2 Sulfur-carrier protein (R09395, EC 2.8.1.12). Catalysed by molybdopterin synthase catalytic subunit: CA264_10525.
Step 4: Molybdopterin => Adenylated molybdopterin. Reaction R09726.
Step 5: Adenylated molybdopterin => Molybdoenzyme molybdenum cofactor. Adenylated molybdopterin + Molybdate <=> Molybdoenzyme molybdenum cofactor + AMP + H2O (R09735, EC 2.10.1.1). Catalysed by molybdopterin molybdotransferase: CA264_10540.

Further reactions
GTP => 2,5-Diamino-6-(5-phospho-D-ribosylamino)pyrimidin-4(3H)-one. GTP + 4 H2O <=> Formate + 2,5-Diamino-6-(5-phospho-D-ribosylamino)pyrimidin-4(3H)-one + 2 Orthophosphate (R00425, EC 3.5.4.25). Catalysed by 3,4-dihydroxy 2-butanone 4-phosphate synthase / GTP cyclohydrolase II: CA264_12255.
7,8-Dihydroneopterin 3'-triphosphate => 6-Pyruvoyltetrahydropterin. 7,8-Dihydroneopterin 3'-triphosphate <=> 6-Pyruvoyltetrahydropterin + Triphosphate (R04286, EC 4.2.3.12). Catalysed by 6-pyruvoyltetrahydropterin/6-carboxytetrahydropterin synthase: CA264_01395, CA264_07125, CA264_20555.
7,8-Dihydroneopterin => 7,8-Dihydroxanthopterin. 7,8-Dihydroneopterin + Oxygen <=> 7,8-Dihydroxanthopterin + Formate + Glycolaldehyde (R11037, EC 1.13.11.81). Catalysed by 7,8-dihydroneopterin aldolase/epimerase/oxygenase: CA264_20655.
7,8-Dihydroneopterin <=> 7,8-Dihydromonapterin (R11073, EC 5.1.99.8). Catalysed by 7,8-dihydroneopterin aldolase/epimerase/oxygenase: CA264_20655.
Dihydrofolate <=> Folate. Dihydrofolate + NAD+ <=> Folate + NADH + H+ (R02235, EC 1.5.1.3). Catalysed by dihydrofolate reductase: CA264_11005.
Folate => Tetrahydrofolate. Tetrahydrofolate + 2 NAD+ <=> Folate + 2 NADH + 2 H+ (R00937, EC 1.5.1.3). Catalysed by dihydrofolate reductase: CA264_11005.
Tetrahydrofolate <=> THF-L-glutamate. ATP + Tetrahydrofolate + L-Glutamate <=> ADP + Orthophosphate + THF-L-glutamate (R00942, EC 6.3.2.17). Catalysed by dihydrofolate synthase / folylpolyglutamate synthase: CA264_04965.
Folate => Tetrahydrofolate. Tetrahydrofolate + 2 NADP+ <=> Folate + 2 NADPH + 2 H+ (R00940, EC 1.5.1.3). Catalysed by dihydrofolate reductase: CA264_11005.
Dihydrofolate <=> Folate. Dihydrofolate + NADP+ <=> Folate + NADPH + H+ (R02236, EC 1.5.1.3). Catalysed by dihydrofolate reductase: CA264_11005.
Tetrahydrobiopterin => 4a-Hydroxytetrahydrobiopterin. L-Phenylalanine + Tetrahydrobiopterin + Oxygen <=> L-Tyrosine + 4a-Hydroxytetrahydrobiopterin (R07211, EC 1.14.16.1). Catalysed by phenylalanine-4-hydroxylase: CA264_01665.
4a-Hydroxytetrahydrobiopterin => Dihydrobiopterin. 4a-Hydroxytetrahydrobiopterin <=> Dihydrobiopterin + H2O (R04734, EC 4.2.1.96). Catalysed by 4a-hydroxytetrahydrobiopterin dehydratase: CA264_17075.
7,8-Dihydrobiopterin => Tetrahydrobiopterin. Tetrahydrobiopterin + NADP+ <=> 7,8-Dihydrobiopterin + NADPH + H+ (R11765, EC 1.5.1.3). Catalysed by dihydrofolate reductase: CA264_11005.
Molybdoenzyme molybdenum cofactor => Guanylyl molybdenum cofactor. Molybdoenzyme molybdenum cofactor + GTP <=> Guanylyl molybdenum cofactor + Diphosphate (R11581, EC 2.7.7.77). Catalysed by molybdenum cofactor guanylyltransferase: CA264_10530.
Molybdoenzyme molybdenum cofactor => Cytidylyl molybdenum cofactor. Molybdoenzyme molybdenum cofactor + CTP <=> Cytidylyl molybdenum cofactor + Diphosphate (R11582, EC 2.7.7.76). Catalysed by molybdenum cofactor cytidylyltransferase: CA264_10490.
Chorismate => 4-Amino-4-deoxychorismate. Chorismate + L-Glutamine <=> 4-Amino-4-deoxychorismate + L-Glutamate (R01716, EC 2.6.1.85). Catalysed by para-aminobenzoate synthetase component I: CA264_05320.
4-Amino-4-deoxychorismate => 4-Aminobenzoate. 4-Amino-4-deoxychorismate <=> 4-Aminobenzoate + Pyruvate (R05553, EC 4.1.3.38). Catalysed by 4-amino-4-deoxychorismate lyase: CA264_05490.
THF-polyglutamate <=> THF-polyglutamate. ATP + THF-polyglutamate(n) + L-Glutamate <=> ADP + Orthophosphate + THF-polyglutamate(n+1) (R04241, EC 6.3.2.17). Catalysed by dihydrofolate synthase / folylpolyglutamate synthase: CA264_04965.

Modules complete in this genome
Tetrahydrofolate biosynthesis, GTP => THF (M00126)
